A KEGG organism pathway
Organism: Vagococcus penaei (Prokaryotes > Bacteria > Bacilli > Vagococcus)
Genes are placed on KEGG's reference pathway by orthology. The organism may not use every step.

[Reactions]
  3-Oxopropanoate => Acetyl-CoA. 3-Oxopropanoate + CoA + NAD+ <=> Acetyl-CoA + CO2 + NADH + H+ (R00705, EC 1.2.1.18, 1.2.1.27). Catalysed by malonate-semialdehyde dehydrogenase (acetylating) / methylmalonate-semialdehyde dehydrogenase: BW732_08500.
  3-Oxopropanoate => Acetyl-CoA. 3-Oxopropanoate + CoA + NADP+ <=> Acetyl-CoA + CO2 + NADPH + H+ (R00706, EC 1.2.1.18). Catalysed by malonate-semialdehyde dehydrogenase (acetylating) / methylmalonate-semialdehyde dehydrogenase: BW732_08500.
  L-Aspartate => beta-Alanine. L-Aspartate <=> beta-Alanine + CO2 (R00489, EC 4.1.1.15). Catalysed by glutamate decarboxylase: BW732_03935.
  3-Aminopropanal => beta-Alanine. 3-Aminopropanal + NAD+ + H2O <=> beta-Alanine + NADH + H+ (R00904, EC 1.2.1.3). Catalysed by aldehyde dehydrogenase (NAD+): BW732_11065, BW732_09025.
  4-Aminobutyraldehyde => 4-Aminobutanoate. 4-Aminobutyraldehyde + NAD+ + H2O <=> 4-Aminobutanoate + NADH + H+ (R02549, EC 1.2.1.3). Catalysed by aldehyde dehydrogenase (NAD+): BW732_11065, BW732_09025.

The pathway described above: beta-Alanine metabolism - Vagococcus penaei
KEGG pathway vpi00410
Class: Metabolism > Metabolism of other amino acids
